Organism: Pisum sativum
Source: MapMan bin assignment (PLAZA 5.0)

Genes assigned to this bin (1):
- Psat2g014440

MapMan bin: Coenzyme metabolism > prenylquinone biosynthesis > ubiquinone biosynthesis > hexaprenyldihydroxybenzoate O-methyltransferase (COQ3)
Identifier: 7.8.3.2
Parent bin: Coenzyme metabolism > prenylquinone biosynthesis > ubiquinone biosynthesis
